Organism: Nocardioides albus. Proteins placed by automatic annotation (unreviewed entries).

Sub-pathway: (S)-malate from fumarate
Step 1 of 1: fumarate hydratase (EC 4.2.1.2). Genes: fumC (FHS12_005043, A0A7W5FBD5)
  (S)-malate = fumarate + H2O [RHEA:12460]

Sub-pathway: oxaloacetate from (S)-malate (quinone route)
Step 1 of 1: malate dehydrogenase (quinone) (EC 1.1.5.4). Genes: mqo (FHS12_003364, A0A7W5A649)
  (S)-malate + a quinone = a quinol + oxaloacetate [RHEA:46012]

Sub-pathway: isocitrate from oxaloacetate
Step 1 of 2: citrate synthase (unknown stereospecificity) (EC 2.3.3.16); citrate (Si)-synthase (EC 2.3.3.1). Genes: FHS12_001773 (A0A7W5A367)
  oxaloacetate + acetyl-CoA + H2O = citrate + CoA + H(+) [RHEA:16845]
Step 2 of 2: aconitate hydratase (EC 4.2.1.3). Genes: FHS12_000945 (A0A7W5A1N0), FHS12_004330 (A0A7W5FAP1)
  citrate = D-threo-isocitrate [RHEA:10336]

Sub-pathway: succinyl-CoA from 2-oxoglutarate (dehydrogenase route)
Step 1 of 1: dihydrolipoyllysine-residue succinyltransferase (EC 2.3.1.61); oxoglutarate dehydrogenase (succinyl-transferring) (EC 1.2.4.2). Genes: FHS12_001450 (A0A7W5F7T4)
  N(6)-[(R)-dihydrolipoyl]-L-lysyl-[protein] + succinyl-CoA = N(6)-[(R)-S(8)-succinyldihydrolipoyl]-L-lysyl-[protein] + CoA [RHEA:15213]
  N(6)-[(R)-lipoyl]-L-lysyl-[protein] + 2-oxoglutarate + H(+) = N(6)-[(R)-S(8)-succinyldihydrolipoyl]-L-lysyl-[protein] + CO2 [RHEA:12188]

Sub-pathway: succinate from succinyl-CoA (ligase route)
Step 1 of 1: succinate--CoA ligase (ADP-forming) (EC 6.2.1.5); succinate--CoA ligase (GDP-forming) (EC 6.2.1.4). Genes: sucD (FHS12_000308, A0A7W5F6Q7), sucC (FHS12_000309, A0A7W5F6X1)
  succinate + ATP + CoA = succinyl-CoA + ADP + phosphate [RHEA:17661]
  GTP + succinate + CoA = succinyl-CoA + GDP + phosphate [RHEA:22120]

Not placed at a step:
Other members. Genes: FHS12_000590 (A0A7W5A0Y2), FHS12_000877 (A0A7W5A238)

Pathway: tricarboxylic acid cycle (carbohydrate metabolism) in Nocardioides albus.
